Vitamin B6 metabolism in Paraburkholderia fungorum
Subsystem of Paraburkholderia_fungorum_MAG_03_testmultiplegenomes (TheMEMOLab/SalmonMicrobialGenomeAtlas_SMGA), a genome-scale metabolic model of Paraburkholderia fungorum. It holds 10 reactions and 8 genes.
The model file names no subsystems; reactions are grouped by the subsystem or pathway that their identifiers have in BiGG, VMH, KEGG or MetaCyc, so a group may be only a fragment of its pathway.

reaction | equation | compartment | EC | gene rule | PMID
Pyridoxine NADP plus 4 oxidoreductase | NADP+ + Pyridoxine <-> H+ + NADPH + Pyridoxal | cytosol | 1.1.1.65 | Paraburkholderia_fungorum_MAG_03__testmultiplegenomes.RAST.CDS.2411 | -
ATP pyridoxal 5 phosphotransferase | ATP + Pyridoxal -> H+ + ADP + Pyridoxal 5'-phosphate | cytosol | 2.7.1.35 | Paraburkholderia_fungorum_MAG_03__testmultiplegenomes.RAST.CDS.378 | -
ATP pyridoxine 5 phosphotransferase | ATP + Pyridoxine -> H+ + ADP + Pyridoxine 5'-phosphate | cytosol | 2.7.1.-, 2.7.1.35 | Paraburkholderia_fungorum_MAG_03__testmultiplegenomes.RAST.CDS.378 | -
Pyridoxine 5 phosphate oxygen oxidoreductase | O2 + Pyridoxine 5'-phosphate -> Hydrogen peroxide + Pyridoxal 5'-phosphate | cytosol | 1.4.3.5 | Paraburkholderia_fungorum_MAG_03__testmultiplegenomes.RAST.CDS.6170 | -
ATP pyridoxal 5 phosphotransferase | ATP + Pyridoxamine -> H+ + ADP + Pyridoxamine 5'-phosphate | cytosol | 2.7.1.35 | Paraburkholderia_fungorum_MAG_03__testmultiplegenomes.RAST.CDS.378 | -
Pyridoxamine 5 phosphate oxygen oxidoreductase deaminating | H2O + O2 + Pyridoxamine 5'-phosphate -> Ammonium + Hydrogen peroxide + Pyridoxal 5'-phosphate | cytosol | 1.4.3.5 | Paraburkholderia_fungorum_MAG_03__testmultiplegenomes.RAST.CDS.6170 | -
O Phospho 4 hydroxy L threonine 2 oxoglutarate aminotransferase | 2-Oxoglutarate + O-Phospho-4-hydroxy-L-threonine <-> L-Glutamate + 2-Oxo-3-hydroxy-4-phosphobutanoate | cytosol | 2.6.1.52 | Paraburkholderia_fungorum_MAG_03__testmultiplegenomes.RAST.CDS.3688 | -
O Phospho 4 hydroxy L threonine phospho lyase adding water | H2O + O-Phospho-4-hydroxy-L-threonine -> Phosphate + 4-Hydroxy-L-threonine | cytosol | 4.2.3.1 | Paraburkholderia_fungorum_MAG_03__testmultiplegenomes.RAST.CDS.1001 | -
NAD dependent threonine 4 phosphate dehydrogenase | NAD+ + O-Phospho-4-hydroxy-L-threonine <-> H+ + NADH + amopbut_L | cytosol | 1.1.1.262 | Paraburkholderia_fungorum_MAG_03__testmultiplegenomes.RAST.CDS.861 or Paraburkholderia_fungorum_MAG_03__testmultiplegenomes.RAST.CDS.6687 | -
pyridoxine 5 phosphate synthase | 1-deoxy-D-xylulose 5-phosphate + 3a2opp -> 2 H2O + H+ + Phosphate + Pyridoxine 5'-phosphate | cytosol | 2.6.99.2 | Paraburkholderia_fungorum_MAG_03__testmultiplegenomes.RAST.CDS.3151 | -